Arginine and proline metabolism - Desulfitobacterium dichloroeliminans
KEGG pathway ddl00330
Organism: Desulfitobacterium dichloroeliminans (Prokaryotes > Bacteria > Clostridia > Desulfitobacterium)
Derived from the reference map by orthology, which does not show that the pathway is active here.
Class: Metabolism > Amino acid metabolism

[Polyamine biosynthesis, arginine => agmatine => putrescine => spermidine (module M00133, complete in this genome)]
(1) L-Arginine => Agmatine. L-Arginine <=> Agmatine + CO2 (R00566, EC 4.1.1.19). Catalysed by arginine decarboxylase: Desdi_0146.
(2) Agmatine => Putrescine. Agmatine + H2O <=> Putrescine + Urea (R01157, EC 3.5.3.11). Catalysed by agmatinase: Desdi_0110.
(3) New starting compound: S-Adenosyl-L-methionine => S-Adenosylmethioninamine. S-Adenosyl-L-methionine + H+ <=> S-Adenosylmethioninamine + CO2 (R00178, EC 4.1.1.50). Catalysed by S-adenosylmethionine decarboxylase: Desdi_0984, Desdi_2329.
(4) S-Adenosylmethioninamine + Putrescine => Spermidine. S-Adenosylmethioninamine + Putrescine <=> 5'-Methylthioadenosine + Spermidine (R01920, EC 2.5.1.16). Catalysed by spermidine synthase: Desdi_0147.

[Proline biosynthesis, glutamate => proline (module M00015, complete in this genome)]
(1) L-Glutamate => L-Glutamyl 5-phosphate. ATP + L-Glutamate <=> ADP + L-Glutamyl 5-phosphate (R00239, EC 2.7.2.11). Catalysed by glutamate 5-kinase: Desdi_1626.
(2) L-Glutamyl 5-phosphate => L-Glutamate 5-semialdehyde. L-Glutamate 5-semialdehyde + Orthophosphate + NADP+ <=> L-Glutamyl 5-phosphate + NADPH + H+ (R03313, EC 1.2.1.41). Catalysed by glutamate-5-semialdehyde dehydrogenase: Desdi_1627.
(3) L-Glutamate 5-semialdehyde <=> (S)-1-Pyrroline-5-carboxylate. L-Glutamate 5-semialdehyde <=> (S)-1-Pyrroline-5-carboxylate + H2O (R03314). Non-enzymatic.
(4) (S)-1-Pyrroline-5-carboxylate <=> L-Proline. L-Proline + NADP+ <=> (S)-1-Pyrroline-5-carboxylate + NADPH + H+ (R01251, EC 1.5.1.2). Catalysed by pyrroline-5-carboxylate reductase: Desdi_1625.

[Further reactions]
  N4-Acetylaminobutanal => 4-Acetamidobutanoate. N4-Acetylaminobutanal + NAD+ + H2O <=> 4-Acetamidobutanoate + NADH + H+ (R05050, EC 1.2.1.3). Catalysed by aldehyde dehydrogenase (NAD+): Desdi_0680.
  (S)-1-Pyrroline-5-carboxylate <=> L-Proline. L-Proline + NAD+ <=> (S)-1-Pyrroline-5-carboxylate + NADH + H+ (R01248, EC 1.5.1.2). Catalysed by pyrroline-5-carboxylate reductase: Desdi_1625.
  4-Aminobutyraldehyde => 4-Aminobutanoate. 4-Aminobutyraldehyde + NADP+ + H2O <=> 4-Aminobutanoate + NADPH + H+ (R01986, EC 1.2.1.3). Catalysed by aldehyde dehydrogenase (NAD+): Desdi_0680.
  4-Aminobutyraldehyde => 4-Aminobutanoate. 4-Aminobutyraldehyde + NAD+ + H2O <=> 4-Aminobutanoate + NADH + H+ (R02549, EC 1.2.1.3). Catalysed by aldehyde dehydrogenase (NAD+): Desdi_0680.
  Agmatine => N1-[(S)-3-amino-3-carboxypropyl]agmatine. N1-[(S)-3-amino-3-carboxypropyl]agmatine + NADP+ + H2O <=> Agmatine + L-Aspartate 4-semialdehyde + NADPH + H+ (R13291, EC 1.5.1.55). Catalysed by carboxyaminopropylagmatine dehydrogenase: Desdi_1267.
  N1-[(S)-3-amino-3-carboxypropyl]agmatine => N1-(3-Aminopropyl)agmatine. N1-[(S)-3-amino-3-carboxypropyl]agmatine <=> N1-(3-Aminopropyl)agmatine + CO2 (R13284, EC 4.1.1.127). Catalysed by carboxyaminopropylagmatine decarboxylase: Desdi_1268.
  L-1-Pyrroline-3-hydroxy-5-carboxylate => Hydroxyproline. Hydroxyproline + NAD+ <=> L-1-Pyrroline-3-hydroxy-5-carboxylate + NADH + H+ (R03291, EC 1.5.1.2). Catalysed by pyrroline-5-carboxylate reductase: Desdi_1625.
  L-1-Pyrroline-3-hydroxy-5-carboxylate => Hydroxyproline. Hydroxyproline + NADP+ <=> L-1-Pyrroline-3-hydroxy-5-carboxylate + NADPH + H+ (R03293, EC 1.5.1.2). Catalysed by pyrroline-5-carboxylate reductase: Desdi_1625.
  L-erythro-4-Hydroxyglutamate => (4R)-4-Hydroxy-2-oxoglutarate. L-erythro-4-Hydroxyglutamate + 2-Oxoglutarate <=> (4R)-4-Hydroxy-2-oxoglutarate + L-Glutamate (R05052, EC 2.6.1.1). Catalysed by aspartate aminotransferase: Desdi_1565.
  (4R)-4-Hydroxy-2-oxoglutarate => Glyoxylate + Pyruvate. (4R)-4-Hydroxy-2-oxoglutarate <=> Pyruvate + Glyoxylate (R00471, EC 4.1.3.16). Catalysed by 4-hydroxy-2-oxoglutarate aldolase: Desdi_0801.
  L-erythro-4-Hydroxyglutamate => (4R)-4-Hydroxy-2-oxoglutarate. D-Aspartate + (4R)-4-Hydroxy-2-oxoglutarate <=> Oxaloacetate + L-erythro-4-Hydroxyglutamate (R05053, EC 2.6.1.21). Catalysed by D-alanine transaminase: Desdi_3140.

[Modules complete in this genome]
  Polyamine biosynthesis, arginine => agmatine => putrescine => spermidine (M00133)
  Proline biosynthesis, glutamate => proline (M00015)
